Coumarin biosynthesis (via 2-coumarate)

Organism: Olea europaea var. sylvestris
Source: Plant Reactome R-OES-1119284; GO: coumarin biosynthetic process (GO:0009805)

Inferred computationally, by protein orthology, from the curated rice pathway; names of forms and residue numbers follow that pathway's proteins.

Part of: Secondary metabolism

Steps:

Step 1: coumarinic acid-beta-D-glucoside+H2O->coumarinate+beta-D-glucose
Reaction: coumarinic acid-beta-D-glucoside + H2O → coumarinate + beta-D-glucose
Compartment: cytosol
Catalysed by: OE9A106041, beta-glucosidase activity (EC 3.2.1.21)
Where:
  coumarinic acid-beta-D-glucoside = 2-(beta-D-glucosyloxy)-cis-cinnamic acid
  coumarinate = 2-(beta-D-glucosyloxy)-cis-cinnamate
  beta-D-glucose = D-glucopyranose

Members (1): OE9A106041